L-proline degradation into L-glutamate in Sphingomonas parva (ex Maeng et al. 2020)

Class: Amino-acid degradation. Proteins placed by automatic annotation (unreviewed entries).

Sub-pathway: L-glutamate from L-proline
Step 2 of 2: L-glutamate gamma-semialdehyde dehydrogenase (EC 1.2.1.88); proline dehydrogenase (EC 1.5.5.2). Genes: putA (E2493_11845, A0A4Y8ZRJ0)
  L-glutamate 5-semialdehyde + NAD(+) + H2O = L-glutamate + NADH + 2 H(+) [RHEA:30235]
  L-proline + a quinone = (S)-1-pyrroline-5-carboxylate + a quinol + H(+) [RHEA:23784]
